Protein glycosylation in Bifidobacterium actinocoloniiforme DSM 22766

Class: Protein modification. Proteins placed by automatic annotation (unreviewed entries).

Other members. Genes: BACT_0117 (A0A086YYD7)
